Organism: Eragrostis curvula
Source: MapMan bin assignment (PLAZA 5.0)

Genes assigned to this bin (2):
- EJB05_41364
- EJB05_41363

MapMan bin: Phytohormone action > abscisic acid > transport > abscisic acid transporter (AIT)
Identifier: 11.1.4.1
Parent bin: Phytohormone action > abscisic acid > transport
